Lipids in Pseudooceanicola atlanticus 22II s11g
Subsystem of EMBL GEMs Pseudooceanicola atlanticus 22II s11g, a genome-scale metabolic model of Pseudooceanicola atlanticus 22II s11g. It holds 6 reactions and 7 genes.
The model file names no subsystems; reactions are grouped by the subsystem or pathway that their identifiers have in BiGG, VMH, KEGG or MetaCyc, so a group may be only a fragment of its pathway.

1. Acetyl CoA C acyltransferase  decanoyl CoA, EC 2.3.1.16
   Acetyl-CoA + Decanoyl CoA ⇌ 3-Oxododecanoyl-CoA + CoA  (cytosol)
   Genes: HF937_RS17415 [WP_043747789_1]

2. Acetyl CoA C acyltransferase  dodecanoyl CoA
   Acetyl-CoA + Dodecanoyl CoA n C120CoA ⇌ 3-Oxotetradecanoyl-CoA + CoA  (cytosol)
   Genes: HF937_RS17415 [WP_043747789_1]

3. Acyl CoA dehydrogenase  2 methylbutnoyl CoA, EC 1.3.99.2
   O2 + 2 2-Methylbutanoyl-CoA → 2 H2O + 2 Trans-2-Methylbut-2-enoyl-CoA  (cytosol)
   Genes: HF937_RS09035 [WP_043743508_1] or HF937_RS21285 [WP_043750827_1]

4. Acyl CoA dehydrogenase  decanoyl CoA, EC 1.1.1, 1.3.99.3
   NAD+ + Decanoyl CoA ⇌ Trans-Dec-2-enoyl-CoA + H+ + NADH  (cytosol)
   Genes: HF937_RS01170 [WP_043748873_1] or WP_043753598.1

5. Acyl CoA dehydrogenase  dodecanoyl CoA
   NAD+ + Dodecanoyl CoA n C120CoA ⇌ H+ + NADH + Trans Dodec 2 enoyl CoA  (cytosol)
   Genes: HF937_RS01170 [WP_043748873_1] or WP_043753598.1

6. B-ketoacyl synthetase (n-C14:0), EC 2.3.1.41
   Acetyl-CoA + 17 H+ + 6 Malonyl-CoA + 12 NADPH → 6 CO2 + 7 CoA + 5 H2O + 12 NADP+ + Tetradecanoate (n-C14:0)  (cytosol)
   Genes: HF937_RS19045 [WP_043747491_1] and HF937_RS20615 [WP_043751617_1]